Fatty Acid Degradation in Frankia alni ACN14a ACN14A
Subsystem of EMBL GEMs Frankia alni ACN14a ACN14A, a genome-scale metabolic model of Frankia alni ACN14a ACN14A. It holds 3 reactions and 9 genes.
The model file names no subsystems; reactions are grouped by the subsystem or pathway that their identifiers have in BiGG, VMH, KEGG or MetaCyc, so a group may be only a fragment of its pathway.

1. Acyl-CoA dehydrogenase (butanoyl-CoA) (ACOAD1), EC 1.3.99.2
   Crotonoyl-CoA + H+ + NADH → Butanoyl-CoA + NAD+  (cytosol)
   Genes: WP_011603155.1 or WP_011603944.1 or WP_011604309.1 or WP_041939402.1 or WP_041940517.1

2. Acyl-CoA dehydrogenase (hexanoyl-CoA) (ACOAD2), EC 1.3.1.44
   H+ + Trans-Hex-2-enoyl-CoA + NADH → Hexanoyl-CoA (n-C6:0CoA) + NAD+  (cytosol)
   Genes: WP_011603155.1 or WP_011603944.1

3. Fatty acid  CoA ligase  tetradecanoate (FACOAL140)
   ATP + CoA + Tetradecanoate (n-C14:0) → AMP + Diphosphate + Tetradecanoyl-CoA (n-C14:0CoA)  (cytosol)
   Genes: WP_011601976.1 or WP_011603770.1 or WP_011604597.1 or WP_011604653.1